External stimuli response > temperature > sensing and signalling
Zea mays, MapMan bin assignment (PLAZA 5.0)

Identifier: 26.4.1
Parent bin: External stimuli response > temperature
Child terms with annotated genes: External stimuli response > temperature > sensing and signalling > temperature sensor protein (CNGC2) (1); External stimuli response > temperature > sensing and signalling > temperature sensor protein (PHY-B) (2); External stimuli response > temperature > sensing and signalling > transcriptional coactivator (HEMERA) (1)

External stimuli response > temperature > sensing and signalling > temperature sensor protein (CNGC2) (1):
LOC100191751

External stimuli response > temperature > sensing and signalling > temperature sensor protein (PHY-B) (2):
LOC100381811, LOC100383702

External stimuli response > temperature > sensing and signalling > transcriptional coactivator (HEMERA) (1):
LOC100275546
